Organism: Drosophila melanogaster. Proteins placed by automatic annotation (unreviewed entries).

Member: 2-methoxy-6-polyprenyl-1,4-benzoquinol methylase (EC 2.1.1.201). Genes: Coq5 (CG2453, X2JES4)
  a 2-methoxy-6-(all-trans-polyprenyl)benzene-1,4-diol + S-adenosyl-L-methionine = a 5-methoxy-2-methyl-3-(all-trans-polyprenyl)benzene-1,4-diol + S-adenosyl-L-homocysteine + H(+) [RHEA:28286]
Member: 3-demethylubiquinol 3-O-methyltransferase (EC 2.1.1.64); polyprenyldihydroxybenzoate methyltransferase (EC 2.1.1.114). Genes: Coq3 (CG9249, E1JHN2)
  a 3-demethylubiquinol + S-adenosyl-L-methionine = a ubiquinol + S-adenosyl-L-homocysteine + H(+) [RHEA:44380]
  a 3-demethylubiquinone + S-adenosyl-L-methionine = a ubiquinone + S-adenosyl-L-homocysteine [RHEA:81215]
  a 3,4-dihydroxy-5-(all-trans-polyprenyl)benzoate + S-adenosyl-L-methionine = a 4-hydroxy-3-methoxy-5-(all-trans-polyprenyl)benzoate + S-adenosyl-L-homocysteine + H(+) [RHEA:44452]
Member: 3-demethoxyubiquinol 3-hydroxylase (EC 1.14.99.60). Genes: Coq7 (CG14437, Q9TVU0)
  a 5-methoxy-2-methyl-3-(all-trans-polyprenyl)benzene-1,4-diol + AH2 + O2 = a 3-demethylubiquinol + A + H2O [RHEA:50908]
Member: 4-hydroxy-3-methoxy-5-polyprenylbenzoate decarboxylase (EC 4.1.1.130). Genes: CG32174-RC (E3CTI1), Coq4 (CG32174, M9NDU8)
  a 4-hydroxy-3-methoxy-5-(all-trans-polyprenyl)benzoate + H(+) = a 2-methoxy-6-(all-trans-polyprenyl)phenol + CO2 [RHEA:81179]
Other members. Genes: COQ7 (A8E773), CG30493-RB (B5RJR6)

Pathway: ubiquinone biosynthesis (cofactor biosynthesis) in Drosophila melanogaster.
